Galactose metabolism - Luteimonas yindakuii
KEGG pathway lus00052
Organism: Luteimonas yindakuii (Prokaryotes > Bacteria > other Gammaproteobacteria > Luteimonas)
Projected from a reference pathway through KEGG orthologs, so not all of it need apply to this organism.
Class: Metabolism > Carbohydrate metabolism

UDP-Galf biosynthesis, UDP-Glc => UDP-Galf (module M01004, complete in this genome)
1) UDP-glucose <=> UDP-alpha-D-galactose (R00291, EC 5.1.3.2). Catalysed by UDP-glucose 4-epimerase: galE (E5843_00135).
2) UDP-alpha-D-galactose <=> UDP-alpha-D-galactofuranose (R00505, EC 5.4.99.9). Catalysed by UDP-galactopyranose mutase: glf (E5843_02765).

Further reactions
- D-Tagatose 6-phosphate <=> D-Tagatose 1,6-bisphosphate. D-Tagatose 6-phosphate + ATP <=> D-Tagatose 1,6-bisphosphate + ADP (R03236, EC 2.7.1.11). Catalysed by ATP-dependent phosphofructokinase / diphosphate-dependent phosphofructokinase: E5843_03805.
- alpha-D-Glucose <=> alpha-D-Glucose 6-phosphate. ATP + alpha-D-Glucose <=> ADP + alpha-D-Glucose 6-phosphate (R01786, EC 2.7.1.2). Catalysed by glucokinase: glk (E5843_08900).
- D-Glucose 1-phosphate <=> UDP-glucose. UTP + D-Glucose 1-phosphate <=> Diphosphate + UDP-glucose (R00289, EC 2.7.7.9). Catalysed by UTP--glucose-1-phosphate uridylyltransferase: galU (E5843_07420).
- D-Glucose 1-phosphate <=> alpha-D-Glucose 6-phosphate (R00959, EC 5.4.2.2). Catalysed by phosphomannomutase / phosphoglucomutase: E5843_01305.

Modules complete in this genome
- UDP-Galf biosynthesis, UDP-Glc => UDP-Galf (M01004)
